Starch and sucrose metabolism - Desulfoglaeba alkanexedens
KEGG pathway dax00500
Organism: Desulfoglaeba alkanexedens (Prokaryotes > Bacteria > Thermodesulfobacteriota > Desulfoglaeba)
Genes are placed on KEGG's reference pathway by orthology. The organism may not use every step.
Class: Metabolism > Carbohydrate metabolism

Trehalose biosynthesis, D-glucose-1P => trehalose (module M00565, complete in this genome):
1) D-Glucose 1-phosphate => ADP-glucose. ATP + D-Glucose 1-phosphate <=> Diphosphate + ADP-glucose (R00948, EC 2.7.7.27). Catalysed by glucose-1-phosphate adenylyltransferase: glgC (FDQ92_09815).
2) ADP-glucose => Amylose. ADP-glucose + Amylose <=> ADP + Amylose (R02421, EC 2.4.1.21). Catalysed by starch synthase: glgA (FDQ92_05090).
3) Amylose <=> Starch (R02110, EC 2.4.1.18). Catalysed by 1,4-alpha-glucan branching enzyme: glgB (FDQ92_12850).
4) Starch => Maltodextrin. Starch + n H2O <=> (n+1) Maltodextrin (R11261, EC 3.2.1.68). Catalysed by isoamylase: glgX (FDQ92_05575), glgX (FDQ92_12870).
5) Maltodextrin <=> 1-alpha-D-[(1->4)-alpha-D-Glucosyl](n-1)-alpha-D-glucopyranoside (R01824, EC 5.4.99.15). Catalysed by (1->4)-alpha-D-glucan 1-alpha-D-glucosylmutase: treY (FDQ92_12840).
6) 1-alpha-D-[(1->4)-alpha-D-Glucosyl](n-1)-alpha-D-glucopyranoside => alpha,alpha-Trehalose. 1-alpha-D-[(1->4)-alpha-D-Glucosyl](n-1)-alpha-D-glucopyranoside + H2O <=> alpha,alpha-Trehalose + Maltodextrin (R11256, EC 3.2.1.141). Catalysed by maltooligosyltrehalose trehalohydrolase: treZ (FDQ92_12845).

Glycogen degradation, glycogen => glucose-6P (module M00855, partly present):
1) Starch => D-Glucose 1-phosphate. Starch + Orthophosphate <=> Amylose + D-Glucose 1-phosphate (R02111, EC 2.4.1.1). Catalysed by glycogen phosphorylase: glgP (FDQ92_10805); 4-alpha-glucanotransferase: treY.
2) D-Glucose 1-phosphate <=> D-Glucose 6-phosphate (R08639, EC 5.4.2.2). Catalysed by phosphoglucomutase: FDQ92_06690; phosphomannomutase / phosphoglucomutase: FDQ92_06505.

Further reactions:
  UDP-glucose => Amylose. UDP-glucose + Amylose <=> UDP + Amylose (R00292, EC 2.4.1.11). Catalysed by glycogen synthase: FDQ92_03770.
  D-Glucose => D-Glucose 6-phosphate. ATP + D-Glucose <=> ADP + D-Glucose 6-phosphate (R00299, EC 2.7.1.2). Catalysed by glucokinase: FDQ92_14270.
  D-Glucose + ADP-glucose => alpha,alpha-Trehalose. ADP-glucose + D-Glucose <=> alpha,alpha-Trehalose + ADP (R08946, EC 2.4.1.245). Catalysed by trehalose synthase: FDQ92_12895.
  D-Glucose + UDP-glucose => alpha,alpha-Trehalose. UDP-glucose + D-Glucose <=> alpha,alpha-Trehalose + UDP (R11306, EC 2.4.1.245). Catalysed by trehalose synthase: FDQ92_12895.
  D-Glucose 6-phosphate <=> D-Fructose 6-phosphate (R00771, EC 5.3.1.9). Catalysed by glucose-6-phosphate isomerase: FDQ92_05580.
  alpha-Maltose 1-phosphate => Amylose. alpha-Maltose 1-phosphate + Amylose(n) <=> Orthophosphate + Amylose(n+2) (R09994, EC 2.4.99.16). Catalysed by starch synthase (maltosyl-transferring): FDQ92_12860.
  Starch <=> Dextrin + Maltose (R02112, EC 3.2.1.1). Catalysed by maltose alpha-D-glucosyltransferase / alpha-amylase: treS (FDQ92_12855).
  Maltose <=> alpha,alpha-Trehalose (R01557, EC 5.4.99.16). Catalysed by maltose alpha-D-glucosyltransferase / alpha-amylase: treS.
  Maltose => D-Glucose + Amylose. Amylose + n D-Glucose <=> n Maltose (R05196, EC 2.4.1.25). Catalysed by 4-alpha-glucanotransferase: treY.
  Maltodextrin => Maltose. Maltodextrin + H2O <=> Maltose (R11262, EC 3.2.1.1). Catalysed by maltose alpha-D-glucosyltransferase / alpha-amylase: treS.

Modules complete in this genome:
  Trehalose biosynthesis, D-glucose-1P => trehalose (M00565)
  Glycogen biosynthesis, glucose-1P => glycogen/starch (M00854)
